AGORA2 Clostridium saccharoperbutylacetonicum N1 4 HMT: Fatty acid oxidation
Organism: Clostridium saccharoperbutylacetonicum N1 4 HMT
8 reactions and 19 genes.

1. acetyl-CoA C-acyltransferase (butanoyl-CoA) (r), EC 2.3.1.16
   Acetyl-CoA + Butanoyl-CoA <-> 3-Oxohexanoyl-CoA + Coenzyme A  (cytosol)
   Genes: (g.32397.CDS.1424 or g.32397.CDS.2352 or g.32397.CDS.5343) or (g.32397.CDS.763 or g.32397.CDS.2761 or g.32397.CDS.1424 or g.32397.CDS.5343 or g.32397.CDS.1921 or g.32397.CDS.2352)
   MetaNetX MNXR343

2. acetyl-CoA C-acyltransferase (hexanoyl-CoA) (r), EC 2.3.1.16
   Acetyl-CoA + Hexanoyl-CoA (n-C6:0CoA) <-> 3-Oxooctanoyl-CoA + Coenzyme A  (cytosol)
   Genes: g.32397.CDS.1424 or g.32397.CDS.2352 or g.32397.CDS.5343
   MetaNetX MNXR344

3. acetyl-CoA C-acyltransferase (octanoyl-CoA) (r), EC 2.3.1.16
   Acetyl-CoA + Octanoyl-CoA (n-C8:0CoA) <-> 3-Oxodecanoyl-CoA + Coenzyme A  (cytosol)
   Genes: g.32397.CDS.1424 or g.32397.CDS.5343 or g.32397.CDS.2352
   MetaNetX MNXR345

4. acetyl-CoA C-acyltransferase (decanoyl-CoA) (r), EC 2.3.1.16
   Acetyl-CoA + Decanoyl-CoA (n-C10:0CoA) <-> 3-Oxododecanoyl-CoA + Coenzyme A  (cytosol)
   Genes: g.32397.CDS.1424 or g.32397.CDS.2352 or g.32397.CDS.5343
   MetaNetX MNXR346

5. acetyl-CoA C-acyltransferase (dodecanoyl-CoA) (r), EC 2.3.1.16
   Acetyl-CoA + Dodecanoyl-CoA (n-C12:0CoA) <-> 3-Oxotetradecanoyl-CoA + Coenzyme A  (cytosol)
   Genes: g.32397.CDS.5343 or g.32397.CDS.2352 or g.32397.CDS.1424
   MetaNetX MNXR347

6. acetyl-CoA C-acyltransferase (tetradecanoyl-CoA) (r), EC 2.3.1.16
   Acetyl-CoA + Tetradecanoyl-CoA (n-C14:0CoA) <-> 3-oxopalmitoyl-CoA(4-) + Coenzyme A  (cytosol)
   Genes: g.32397.CDS.5343 or g.32397.CDS.2352 or g.32397.CDS.1424
   MetaNetX MNXR348

7. Acetyl Coenzyme A Acp Transacylase, EC 2.3.1.38
   acyl carrier protein + Acetyl-CoA <-> Acetyl-ACP + Coenzyme A  (cytosol)
   Genes: (g.32397.CDS.5730 or g.32397.CDS.1414 or g.32397.CDS.1247) and (g.32397.CDS.1639 or g.32397.CDS.2905 or g.32397.CDS.3169)
   MetaNetX MNXR35617

8. Malonyl Coenzyme A-Acp Transacylase, EC 2.3.1.85
   acyl carrier protein + Malonyl-CoA <-> Coenzyme A + Malonyl-[acyl-carrier protein]  (cytosol)
   Genes: g.32397.CDS.618 or g.32397.CDS.838 or g.32397.CDS.2976 or g.32397.CDS.3560 or g.32397.CDS.155 or g.32397.CDS.734 or g.32397.CDS.1105
   MetaNetX MNXR35619